Clusters of the STRING functional association network
Organism: Ornithorhynchus anatinus

Negative regulation of nuclear-transcribed mRNA poly(A) tail shortening, and ncRNA polyadenylation: TENT4B, F7F2R8_ORNAN, ZCCHC14, ZCCHC7, TENT4A, F6XH99_ORNAN
Mixed, incl. Munc13 homology 1, and Tolloid/BMP1 peptidase domain: CAMTA1, CADPS2, PYGO1, SLC2A12, TLL1
Mixed, incl. Negative regulation of activity of TFAP2 (AP-2) family transcription factors, and Uncharacterized protein KIAA1958: KCTD9, NPL, TRMT1L, SWT1, MOB3A, BRI3BP, ABHD14B, TTC38, KDM5B, TFAP2D, ZNF532, F7DXA0_ORNAN, F7FQJ9_ORNAN, F7FUV2_ORNAN, BRINP1, KCTD21, KCTD16, BTBD10, TFAP2A, SOSTDC1, KCTD15, KCTD1, TFAP2C, CRIM1, F6S1Z3_ORNAN, F7F5G9_ORNAN, GREM2, DHRSX, F7DHP9_ORNAN, ENOSF1, SMPDL3A, GTDC1, ZMYND8, TFAP2E, DAND5, F6R151_ORNAN, C11orf68, F6QL20_ORNAN, TMEM144, IVNS1ABP, LZIC, TFAP2B, KIAA1958, ZMYND8-2, K7E9K0_ORNAN, ZNF592, KCTD20, K7EH44_ORNAN
Mixed, incl. Negative regulation of activity of TFAP2 (AP-2) family transcription factors, and Uncharacterized protein KIAA1958: NPL, MOB3A, BRI3BP, ABHD14B, TTC38, KDM5B, TFAP2D, ZNF532, F7DXA0_ORNAN, F7FQJ9_ORNAN, F7FUV2_ORNAN, BRINP1, KCTD21, KCTD16, BTBD10, TFAP2A, KCTD15, KCTD1, TFAP2C, F6S1Z3_ORNAN, F7F5G9_ORNAN, DHRSX, F7DHP9_ORNAN, ENOSF1, SMPDL3A, GTDC1, ZMYND8, TFAP2E, C11orf68, F6QL20_ORNAN, TFAP2B, KIAA1958, ZMYND8-2, K7E9K0_ORNAN, ZNF592, KCTD20, K7EH44_ORNAN
Mixed, incl. Negative regulation of activity of TFAP2 (AP-2) family transcription factors, and Zinc-finger C2H2-type 11: KDM5B, TFAP2D, ZNF532, F7DXA0_ORNAN, F7FQJ9_ORNAN, F7FUV2_ORNAN, BRINP1, KCTD21, KCTD16, BTBD10, TFAP2A, KCTD15, KCTD1, TFAP2C, F6S1Z3_ORNAN, F7F5G9_ORNAN, DHRSX, F7DHP9_ORNAN, SMPDL3A, GTDC1, ZMYND8, TFAP2E, F6QL20_ORNAN, TFAP2B, ZMYND8-2, K7E9K0_ORNAN, ZNF592, KCTD20, K7EH44_ORNAN
Mixed, incl. Negative regulation of activity of TFAP2 (AP-2) family transcription factors, and Zinc-finger C2H2-type 11: KDM5B, TFAP2D, ZNF532, F7DXA0_ORNAN, F7FQJ9_ORNAN, F7FUV2_ORNAN, KCTD21, KCTD16, TFAP2A, KCTD15, KCTD1, TFAP2C, F6S1Z3_ORNAN, DHRSX, F7DHP9_ORNAN, GTDC1, ZMYND8, TFAP2E, TFAP2B, ZMYND8-2, K7E9K0_ORNAN, ZNF592, K7EH44_ORNAN
Negative regulation of activity of TFAP2 (AP-2) family transcription factors, and Uncharacterized protein KIAA1958: KDM5B, TFAP2D, F7DXA0_ORNAN, F7FUV2_ORNAN, KCTD21, KCTD16, TFAP2A, KCTD15, KCTD1, TFAP2C, F7DHP9_ORNAN, TFAP2E, TFAP2B
Negative regulation of activity of TFAP2 (AP-2) family transcription factors: TFAP2D, TFAP2A, KCTD15, KCTD1, TFAP2E, TFAP2B
Mixed, incl. Uncharacterized protein KIAA1958, and BTB/POZ domain: F7DXA0_ORNAN, F7FUV2_ORNAN, KCTD21, KCTD16, F7DHP9_ORNAN
Mixed, incl. Zinc-finger C2H2-type 11, and Transmembrane ascorbate ferrireductase activity: ZNF532, F7FQJ9_ORNAN, F6S1Z3_ORNAN, DHRSX, GTDC1, ZMYND8, ZMYND8-2, K7E9K0_ORNAN, ZNF592, K7EH44_ORNAN
Mixed, incl. Glycosyl transferase, family 1, and Positive regulation of extrinsic apoptotic signaling pathway in absence of ligand: F7FQJ9_ORNAN, F6S1Z3_ORNAN, DHRSX, GTDC1, K7E9K0_ORNAN
Mixed, incl. Zinc-finger C2H2-type 11, and Transmembrane ascorbate ferrireductase activity: ZNF532, ZMYND8, ZMYND8-2, ZNF592, K7EH44_ORNAN
Mixed, incl. Sphingomyelin phosphodiesterase, C-terminal domain, and BMP/retinoic acid-inducible neural-specific protein: BRINP1, BTBD10, F7F5G9_ORNAN, SMPDL3A, F6QL20_ORNAN, KCTD20
Mixed, incl. Negative regulator of p53/TP53, and Uncharacterized protein KIAA1958: NPL, MOB3A, BRI3BP, ABHD14B, TTC38, ENOSF1, KIAA1958
Mixed, incl. Extracellular regulation of signal transduction, and Pentapeptide repeats (9 copies): KCTD9, TRMT1L, SWT1, SOSTDC1, CRIM1, GREM2, DAND5, F6R151_ORNAN, TMEM144, IVNS1ABP, LZIC
Mixed, incl. Extracellular regulation of signal transduction, and Morphogenesis of an epithelial bud: TRMT1L, SWT1, SOSTDC1, GREM2, DAND5, IVNS1ABP
Mixed, incl. Pentapeptide repeats (9 copies), and Beta-catenin-interacting protein ICAT: KCTD9, CRIM1, F6R151_ORNAN, TMEM144, LZIC
Mixed, incl. Fc epsilon RI signaling pathway, and Negative regulation of transcription from RNA polymerase II promoter in response to endoplasmic reticulum stress: PREX1, NCK1, F6QDR7_ORNAN, PIK3R2, VAV2-2, VAV2, RAC1, F7FRJ2_ORNAN, BTK, PIK3R1, ITK, F6VL77_ORNAN, LYN, TEC, PIK3R3, LCP2, F6YFD5_ORNAN, FGR, RAC2, PIK3CA, NCK2, F6WE73_ORNAN, PIK3CB, VAV1, F7CH03_ORNAN, VAV3, PLCG1, F6SQK0_ORNAN, PIK3R5, K7E7K8_ORNAN, PLCG2, TIAM1, BLNK, K7EE78_ORNAN
Fc epsilon RI signaling pathway, and Activated NTRK3 signals through PLCG1: PREX1, PIK3R2, VAV2-2, VAV2, RAC1, BTK, PIK3R1, ITK, F6VL77_ORNAN, LYN, TEC, PIK3R3, FGR, RAC2, PIK3CA, F6WE73_ORNAN, PIK3CB, VAV1, VAV3, PLCG1, PIK3R5, K7E7K8_ORNAN, PLCG2, TIAM1, BLNK, K7EE78_ORNAN
Phosphatidylinositol 3-kinase complex, class I, and Fc epsilon RI signaling pathway: PIK3R2, VAV2-2, RAC1, PIK3R1, ITK, PIK3R3, FGR, RAC2, PIK3CA, PIK3CB, VAV1, VAV3, PIK3R5, TIAM1
PI3K/AKT activation: PIK3R2, PIK3R1, PIK3R3, PIK3CA, PIK3CB
Vav, PH domain, and Fc epsilon RI signaling pathway: VAV2-2, RAC1, RAC2, VAV1, VAV3, TIAM1
Mixed, incl. Activated NTRK3 signals through PLCG1, and Cellular response to molecule of fungal origin: VAV2, BTK, F6VL77_ORNAN, LYN, TEC, F6WE73_ORNAN, PLCG1, K7E7K8_ORNAN, PLCG2, BLNK, K7EE78_ORNAN
Activated NTRK3 signals through PLCG1, and Beta selection: TEC, F6WE73_ORNAN, PLCG1, K7E7K8_ORNAN, PLCG2, K7EE78_ORNAN
Negative regulation of transcription from RNA polymerase II promoter in response to endoplasmic reticulum stress, and Wiskott Aldrich syndrome homology region 2: NCK1, F7FRJ2_ORNAN, LCP2, F6YFD5_ORNAN, NCK2
Mixed, incl. MET activates RAP1 and RAC1, and Neurotrophin TRK receptor signaling pathway: F6W8B0_ORNAN, F7EG87_ORNAN, F7A7F5_ORNAN, SH3KBP1, YES1, FRS2, PTPN11, PXN, CRKL, SHC2, PTK2, PTK2B, F7B9D8_ORNAN, CRK, F6PLS0_ORNAN, FYN, GAB1, SOS2, F7C7M4_ORNAN, GRAP2, RAPGEF1, SOS1, FRS3, F6XI85_ORNAN, CBL, ERBB3, K7EFU7_ORNAN, K7EHZ5_ORNAN
Mixed, incl. MET activates PTPN11, and Core histone H2A/H2B/H3/H4: F6W8B0_ORNAN, F7EG87_ORNAN, FRS2, PTPN11, SHC2, F6PLS0_ORNAN, GAB1, SOS2, GRAP2, SOS1, FRS3, F6XI85_ORNAN, ERBB3, K7EFU7_ORNAN, K7EHZ5_ORNAN
MET activates PTPN11, and Core histone H2A/H2B/H3/H4: F6W8B0_ORNAN, F7EG87_ORNAN, FRS2, PTPN11, F6PLS0_ORNAN, GAB1, SOS2, SOS1, FRS3, F6XI85_ORNAN
SOS-mediated signalling, and MET activates PTPN11: PTPN11, F6PLS0_ORNAN, GAB1, SOS2, SOS1
Mixed, incl. Positive regulation of Wnt protein secretion, and Grb2-like: SHC2, GRAP2, ERBB3, K7EFU7_ORNAN, K7EHZ5_ORNAN
Mixed, incl. MET activates RAP1 and RAC1, and Signal complex assembly: F7A7F5_ORNAN, SH3KBP1, YES1, PXN, CRKL, PTK2, PTK2B, F7B9D8_ORNAN, CRK, FYN, F7C7M4_ORNAN, RAPGEF1, CBL
Signal complex assembly, and CRK, C-terminal SH3 domain: PXN, PTK2, PTK2B, F7B9D8_ORNAN, CRK
Aspartyltransferase activity, and CRK, C-terminal SH3 domain: F7A7F5_ORNAN, SH3KBP1, CRKL, RAPGEF1, CBL
Phosphatidylinositol 3-kinase complex, class IB, and PI3-kinase family, p85-binding domain: PIK3CG, PIK3CD, ENSOANP00000026171, K7E7U1_ORNAN, K7EAQ6_ORNAN, ENSOANP00000031210
Mixed, incl. Signal-transducing adaptor protein STAP1/STAP2, and Cytoophidium: PTK6, SRMS, F6V8I3_ORNAN, STAP2, F7DA92_ORNAN, ROS1
ERBB2 Regulates Cell Motility, and Transmembrane receptor protein tyrosine kinase activator activity: F7CF54_ORNAN, F7AL47_ORNAN, F6U691_ORNAN, EGF, F7BLR7_ORNAN, F7CM35_ORNAN, NRG1, EPGN, EREG, AREG, BTC, ERBB4, F6UGB6_ORNAN, EGFR, F7CHH3_ORNAN, F6RMU2_ORNAN, K7E944_ORNAN, NRG4
EGFR interacts with phospholipase C-gamma, and GRB7 events in ERBB2 signaling: F7AL47_ORNAN, F6U691_ORNAN, EGF, F7BLR7_ORNAN, F7CM35_ORNAN, EPGN, EREG, AREG, BTC, F6UGB6_ORNAN, EGFR, K7E944_ORNAN
ERBB2-EGFR signaling pathway: EGF, EREG, AREG, BTC, EGFR
Neuregulin, and Furin-like cysteine rich region: F7CF54_ORNAN, NRG1, ERBB4, F7CHH3_ORNAN, F6RMU2_ORNAN, NRG4
Phosphorylation of CD3 and TCR zeta chains, and Non-membrane spanning protein tyrosine kinase activity: LCK, FRK, CD3G, F6X8T6_ORNAN, F6Q149_ORNAN, F6WG07_ORNAN, MATK, F6T986_ORNAN, F7DBG2_ORNAN, PAG1, F7BB84_ORNAN, F6XPC0_ORNAN, F7BN07_ORNAN, PTPN22, F6QIR6_ORNAN, PTPN18, K7E826_ORNAN, CSK, K7ECE4_ORNAN
